Enzyme classification > EC_3 hydrolases > EC_3.5 hydrolase acting on carbon-nitrogen bond, other than peptide bond
Phyllostachys edulis, MapMan bin assignment (PLAZA 5.0)

Identifier: 50.3.5
Parent bin: Enzyme classification > EC_3 hydrolases

Genes assigned to this bin (4):
PH02Gene07041, PH02Gene16937, PH02Gene25190, PH02Gene39815
